One subsystem of AGORA2 Escherichia coli ERR2221227, a genome-scale metabolic model of Escherichia coli ERR2221227, version 2.01: 8 reactions and 14 genes.

1. (5-Glutamyl)-peptide:amino-acid 5-glutamyltransferase, EC 2.3.2.2
   L-3-Cyanoalanine + L-glutamate + H+ <=> gamma-Glutamyl-beta-cyanoalanine + H2O  (cytosol)
   Genes: ERR2221227.contigs.RAST.CDS.58 or ERR2221227.contigs.RAST.CDS.2235

2. (5-Glutamyl)-peptide:amino-acid 5-glutamyltransferase, EC 2.3.2.2
   L-3-Cyanoalanine + L-glutamate + 2 H+ => gamma-Glutamyl-3-aminopropiononitrile + CO2 + H2O  (cytosol)
   Genes: ERR2221227.contigs.RAST.CDS.2235 or ERR2221227.contigs.RAST.CDS.58

3. Alanyl Aminopeptidase (Cys-Gly), EC 3.4.11.1, 3.4.11.2, 3.4.11.23, 3.4.13.-, 3.4.13.18
   L-cysteinylglycine + H2O => L-cysteine + Glycine  (cytosol)
   Genes: ERR2221227.contigs.RAST.CDS.3053 or ERR2221227.contigs.RAST.CDS.1991 or ERR2221227.contigs.RAST.CDS.1732 or ERR2221227.contigs.RAST.CDS.2785 or ERR2221227.contigs.RAST.CDS.2330 or ERR2221227.contigs.RAST.CDS.3168 or ERR2221227.contigs.RAST.CDS.1614 or (ERR2221227.contigs.RAST.CDS.3168 or ERR2221227.contigs.RAST.CDS.1143)

4. Gamma-Glutamylcysteine Synthetase, EC 6.3.2.2
   ATP + L-cysteine + L-glutamate => ADP + gamma-L-Glutamyl-L-cysteine + H+ + phosphate  (cytosol)
   Genes: ERR2221227.contigs.RAST.CDS.519

5. Glutathione Synthetase, EC 6.3.2.3
   ATP + gamma-L-Glutamyl-L-cysteine + Glycine => ADP + Reduced glutathione + H+ + phosphate  (cytosol)
   Genes: ERR2221227.contigs.RAST.CDS.3482

6. Glutathione Peroxidase, EC 1.11.1.9
   2 Reduced glutathione + Hydrogen peroxide => Oxidized glutathione + 2 H2O  (cytosol)
   Genes: ERR2221227.contigs.RAST.CDS.4112

7. glutathione disulfide reductase, EC 1.8.1.7
   2 Reduced glutathione + NADP+ <=> Oxidized glutathione + H+ + NADPH  (cytosol)
   Genes: ERR2221227.contigs.RAST.CDS.2284

8. Gamma-glutamyltransferase, EC 2.3.2.2
   L-cysteinylglycine + L-glutamate => Reduced glutathione + H2O  (cytosol)
   Genes: ERR2221227.contigs.RAST.CDS.58 or ERR2221227.contigs.RAST.CDS.2235

Genes: ERR2221227.contigs.RAST.CDS.58, ERR2221227.contigs.RAST.CDS.2235, ERR2221227.contigs.RAST.CDS.3053, ERR2221227.contigs.RAST.CDS.1991, ERR2221227.contigs.RAST.CDS.1732, ERR2221227.contigs.RAST.CDS.2785, ERR2221227.contigs.RAST.CDS.2330, ERR2221227.contigs.RAST.CDS.3168, ERR2221227.contigs.RAST.CDS.1614, ERR2221227.contigs.RAST.CDS.1143, ERR2221227.contigs.RAST.CDS.519, ERR2221227.contigs.RAST.CDS.4112, ERR2221227.contigs.RAST.CDS.2284, ERR2221227.contigs.RAST.CDS.3482

Subsystem: Glutathione metabolism